MapMan bin: Protein biosynthesis > organelle machinery > plastidial ribosome biogenesis > large ribosomal subunit proteome > component bL21c
Species: Spirodela polyrhiza
Database: MapMan bin assignment (MapMan store resource 545)
Identifier: 17.6.2.2.19
Parent bin: Protein biosynthesis > organelle machinery > plastidial ribosome biogenesis > large ribosomal subunit proteome

Genes assigned to this bin (1):
- spipo4g0103400
